Vesicle trafficking > post-Golgi trafficking > target membrane fusion > membrane fusion complexes > Qc-type SNARE components > SFT12-group component
Populus trichocarpa, MapMan bin assignment (PLAZA 5.0)

Identifier: 22.3.5.1.4.5
Parent bin: Vesicle trafficking > post-Golgi trafficking > target membrane fusion > membrane fusion complexes > Qc-type SNARE components

Genes assigned to this bin (2):
- LOC7467184 (bet1-like protein At4g14600)
- LOC7486564 (bet1-like protein At4g14600)
